Organism: Brassica napus
Source: MapMan bin assignment (PLAZA 5.0)

Genes assigned to this bin (10):
A02p02420, A02p21790, A03p06530, A07p43050, A10p24190, C02p06670, C02p35090, C03p07550, C06p51700, C09p62870

MapMan bin: Protein biosynthesis > organelle machinery > plastidial ribosome > small ribosomal subunit proteome > component psRPS13 or mtRPS13
Identifier: 17.7.2.2.13
Parent bin: Protein biosynthesis > organelle machinery > plastidial ribosome > small ribosomal subunit proteome
